MapMan bin: Protein translocation > endoplasmic reticulum > co-translational insertion system > Sec61 subcomplex
Species: Brachypodium distachyon
Database: MapMan bin assignment (PLAZA 5.0)
Identifier: 23.3.1.3
Parent bin: Protein translocation > endoplasmic reticulum > co-translational insertion system
Child terms with annotated genes: Protein translocation > endoplasmic reticulum > co-translational insertion system > Sec61 subcomplex > subunit alpha (2); Protein translocation > endoplasmic reticulum > co-translational insertion system > Sec61 subcomplex > subunit beta (3); Protein translocation > endoplasmic reticulum > co-translational insertion system > Sec61 subcomplex > subunit gamma (1)

Protein translocation > endoplasmic reticulum > co-translational insertion system > Sec61 subcomplex > subunit alpha (2):
- LOC100830668 (protein transport protein Sec61 subunit alpha)
- LOC100836804 (protein transport protein Sec61 subunit alpha)

Protein translocation > endoplasmic reticulum > co-translational insertion system > Sec61 subcomplex > subunit beta (3):
- LOC100822964 (protein transport protein Sec61 subunit beta)
- LOC100837991 (protein transport protein Sec61 subunit beta)
- LOC100845129 (protein transport protein Sec61 subunit beta)

Protein translocation > endoplasmic reticulum > co-translational insertion system > Sec61 subcomplex > subunit gamma (1):
LOC100832867
